Organism: Pseudolysinimonas yzui. Proteins placed by automatic annotation (unreviewed entries).

Sub-pathway: L-isoleucine from 2-oxobutanoate
Step 1 of 4: acetolactate synthase (EC 2.2.1.6). Genes: GCM10011600_16600 (A0A8J3GQG9), ilvH (GCM10011600_16610, A0A8J3GQR4)
  2 pyruvate + H(+) = (2S)-2-acetolactate + CO2 [RHEA:25249]
Step 2 of 4: ketol-acid reductoisomerase (NADP(+)) (EC 1.1.1.86); ketol-acid reductoisomerase [NAD(P)(+)] (EC 1.1.1.383). Genes: ilvC (GCM10011600_16620, A0A8J3GQX8)
  (2R)-2,3-dihydroxy-3-methylbutanoate + NADP(+) = (2S)-2-acetolactate + NADPH + H(+) [RHEA:22068]
  (2R,3R)-2,3-dihydroxy-3-methylpentanoate + NADP(+) = (S)-2-ethyl-2-hydroxy-3-oxobutanoate + NADPH + H(+) [RHEA:13493]
Step 3 of 4: dihydroxy-acid dehydratase (EC 4.2.1.9). Genes: ilvD (GCM10011600_16590, A0A8J3M4F0)
  (2R,3R)-2,3-dihydroxy-3-methylpentanoate = (S)-3-methyl-2-oxopentanoate + H2O [RHEA:27694]
  (2R)-2,3-dihydroxy-3-methylbutanoate = 3-methyl-2-oxobutanoate + H2O [RHEA:24809]
Step 4 of 4: branched-chain-amino-acid transaminase (EC 2.6.1.42). Genes: ilvE (GCM10011600_01990, A0A8J3GN09)
  L-isoleucine + 2-oxoglutarate = (S)-3-methyl-2-oxopentanoate + L-glutamate [RHEA:24801]
  L-valine + 2-oxoglutarate = 3-methyl-2-oxobutanoate + L-glutamate [RHEA:24813]
  L-leucine + 2-oxoglutarate = 4-methyl-2-oxopentanoate + L-glutamate [RHEA:18321]

Pathway: L-isoleucine biosynthesis (amino-acid biosynthesis) in Pseudolysinimonas yzui.
